MapMan bin: Clade-specific metabolism > Brassicaceae > glucosinolate biosynthesis > secondary modifications
Species: Dioscorea dumetorum
Database: MapMan bin assignment (PLAZA 5.0)
Identifier: 30.1.1.10
Parent bin: Clade-specific metabolism > Brassicaceae > glucosinolate biosynthesis
Child terms with annotated genes: Clade-specific metabolism > Brassicaceae > glucosinolate biosynthesis > secondary modifications > benzoyl-CoA ligase (BZO1) (8)

Clade-specific metabolism > Brassicaceae > glucosinolate biosynthesis > secondary modifications > benzoyl-CoA ligase (BZO1) (8):
- DDU725G0007
- DDU469G0138
- DDU469G0080
- DDU689G0371
- DDU470G0028
- DDU470G0009
- DDU273G0437
- DDU725G0014
